# Redox homeostasis > ascorbate-based redox regulation > ascorbate metabolism > L-galactose biosynthesis pathway > L-galactose dehydrogenase (GalDH)

Organism: Elaeis guineensis
Source: MapMan bin assignment (PLAZA 5.0)

Genes assigned to this bin (1):
- p5.00_sc00123_p0051

Identifier: 10.5.6.1.7
Parent bin: Redox homeostasis > ascorbate-based redox regulation > ascorbate metabolism > L-galactose biosynthesis pathway
